Transport in Draconibacterium orientale FH5
Subsystem of EMBL GEMs Draconibacterium orientale FH5, a genome-scale metabolic model of Draconibacterium orientale FH5. It holds 61 reactions and 46 genes.
The model file names no subsystems; reactions are grouped by the subsystem or pathway that their identifiers have in BiGG, VMH, KEGG or MetaCyc, so a group may be only a fragment of its pathway.

1. L arabinitol transport via passive diffusion
   L Arabinitol [extracellular space] <=> L Arabinitol [cytosol]

2. N-Acetyl-D-glucosamine transport via PEP:Pyr PTS
   Phosphoenolpyruvate [cytosol] + N-Acetyl-D-glucosamine [extracellular space] => N-Acetyl-D-glucosamine 6-phosphate [cytosol] + Pyruvate [cytosol]

3. Adenosine transport in via proton symport
   Adenosine [extracellular space] + H+ [extracellular space] => Adenosine [cytosol] + H+ [cytosol]
   Genes: WP_051567815.1

4. Agmatine/putrescine antiporter (periplasm)
   Putrescine [cytosol] + Agmatine [periplasm] <=> Agmatine [cytosol] + Putrescine [periplasm]
   Genes: BMW53_RS08945 [WP_074780526_1]

5. L-arabinose transport via proton symport
   L-Arabinose [extracellular space] + H+ [extracellular space] <=> L-Arabinose [cytosol] + H+ [cytosol]
   Genes: BMW53_RS18880 [WP_038554967_1] or WP_038557257.1

6. L aspartate reversible transport via proton symport
   L-Aspartate [extracellular space] + H+ [extracellular space] <=> L-Aspartate [cytosol] + H+ [cytosol]
   Genes: WP_038564940.1

7. Cadminum transport out via antiport
   Cadmium [cytosol] + H+ [extracellular space] + Potassium [extracellular space] => H+ [cytosol] + Potassium [cytosol] + Cadmium [extracellular space]
   Genes: BMW53_RS07570 [WP_038554330_1]

8. Choline sulfate transport in via ABC system
   ATP [cytosol] + H2O [cytosol] + Choline sulfate [extracellular space] => ADP [cytosol] + H+ [cytosol] + Phosphate [cytosol] + Choline sulfate [cytosol]

9. Citrate transport in via Ni complex
   Citrate [extracellular space] + H+ [extracellular space] + Nickel [extracellular space] => Citrate [cytosol] + H+ [cytosol] + Nickel [cytosol]

10. COAt
   CoA [extracellular space] <=> CoA [cytosol]

11. Cobalt (Co+2) transport via diffusion (extracellular to cytoplasm)
   Co2+ [cytosol] <=> Co2+ [extracellular space]
   Genes: WP_051567577.1

12. Cytosine transport in via proton symport
   Cytosine [extracellular space] + H+ [extracellular space] => Cytosine [cytosol] + H+ [cytosol]
   Genes: codB [WP_038562282_1]

13. Copper export via ATPase, EC 3.6.3.4
   ATP [cytosol] + Cu2+ [cytosol] + H2O [cytosol] => ADP [cytosol] + H+ [cytosol] + Phosphate [cytosol] + Cu2+ [extracellular space]
   Genes: BMW53_RS07785 [WP_051568061_1] or BMW53_RS05800 [WP_081804813_1]

14. Cys Gly transport in via symport
   Cys-Gly [extracellular space] + H+ [extracellular space] => Cys-Gly [cytosol] + H+ [cytosol]

15. Cytidine transport in via proton symport
   Cytidine [extracellular space] + H+ [extracellular space] => Cytidine [cytosol] + H+ [cytosol]
   Genes: WP_051567815.1

16. Diacetyl transport out via proton antiport
   H+ [extracellular space] + Diacetyl [cytosol] => H+ [cytosol] + Diacetyl [extracellular space]

17. D-alanine transport via proton symport
   D-Alanine [extracellular space] + H+ [extracellular space] <=> D-Alanine [cytosol] + H+ [cytosol]
   Genes: BMW53_RS05535 [WP_038554481_1] or BMW53_RS17270 [WP_038555423_1]

18. Dodecanoate transport via proton symport
   Dodecanoate (n-C12:0) [periplasm] + H+ [periplasm] => Dodecanoate (n-C12:0) [cytosol] + H+ [cytosol]

19. D-serine transport via proton symport
   H+ [extracellular space] + D-Serine [extracellular space] <=> H+ [cytosol] + D-Serine [cytosol]
   Genes: BMW53_RS17270 [WP_038555423_1]

20. Iron (II) transport via ABC system
   ATP [cytosol] + H2O [cytosol] + Fe2+ [extracellular space] => ADP [cytosol] + Fe2+ [cytosol] + H+ [cytosol] + Phosphate [cytosol]
   Genes: era [WP_038556272_1] or feoB [WP_038559580_1]

21. Formate transport in via proton symport
   Formate [extracellular space] + H+ [extracellular space] => Formate [cytosol] + H+ [cytosol]
   Genes: BMW53_RS07555 [WP_038554334_1]

22. D galactose transport in via proton symport
   D-Galactose [extracellular space] + H+ [extracellular space] => D-Galactose [cytosol] + H+ [cytosol]
   Genes: WP_038557257.1 or BMW53_RS04655 [WP_038560466_1]

23. Galactitol transport via PEP:Pyr PTS
   Phosphoenolpyruvate [cytosol] + Galactitol [extracellular space] => Galactitol 1-phosphate [cytosol] + Pyruvate [cytosol]

24. D-gluconate transport via proton symport, reversible
   D-Gluconate [extracellular space] + H+ [extracellular space] <=> D-Gluconate [cytosol] + H+ [cytosol]
   Genes: BMW53_RS02320 [WP_038557495_1]

25. Glucan transport via ATP transporter
   ATP [cytosol] + H2O [cytosol] + Beta-1,3/1,4-glucan (Barley, n=6, Glc beta1->3,4 Glc) [extracellular space] => ADP [cytosol] + H+ [cytosol] + Phosphate [cytosol] + Beta-1,3/1,4-glucan (Barley, n=6, Glc beta1->3,4 Glc) [cytosol]

26. Glucan transport via ATP transporter
   ATP [cytosol] + H2O [cytosol] + Beta-1,3/1,4-glucan (Barley, n=4, Glc beta1->3,4 Glc) [extracellular space] => ADP [cytosol] + H+ [cytosol] + Phosphate [cytosol] + Beta-1,3/1,4-glucan (Barley, n=4, Glc beta1->3,4 Glc) [cytosol]

27. L glutamate transport via proton symport  reversible
   L-Glutamate [extracellular space] + H+ [extracellular space] <=> L-Glutamate [cytosol] + H+ [cytosol]
   Genes: WP_038564940.1

28. Glycine betaine transport via ABC system
   ATP [cytosol] + H2O [cytosol] + Glycine betaine [extracellular space] => ADP [cytosol] + Glycine betaine [cytosol] + H+ [cytosol] + Phosphate [cytosol]
   Genes: BMW53_RS10300 [WP_038561997_1] and BMW53_RS10295 [WP_038562001_1] and BMW53_RS10290 [WP_038562004_1]

29. Glycine betaine transport via proton symport, reversible
   Glycine betaine [extracellular space] + H+ [extracellular space] <=> Glycine betaine [cytosol] + H+ [cytosol]
   Genes: BMW53_RS02660 [WP_051567718_1]

30. Glycerol transport via uniport (facilitated diffusion)
   Glycerol [extracellular space] => Glycerol [cytosol]
   Genes: BMW53_RS19195 [WP_038559417_1]

31. Hexadecanoate transport via proton symport
   H+ [periplasm] + Hexadecanoate (n-C16:0) [periplasm] => H+ [cytosol] + Hexadecanoate (n-C16:0) [cytosol]
   Genes: WP_038555319.1

32. Inositol transport in via proton symport
   H+ [extracellular space] + Myo-Inositol [extracellular space] <=> H+ [cytosol] + Myo-Inositol [cytosol]

33. Potassium transport via uniport (facilitated diffusion)
   Potassium [extracellular space] => Potassium [cytosol]
   Genes: BMW53_RS12290 [WP_038556286_1]

34. Laminoribiose transport via ABC-transporter
   ATP [cytosol] + H2O [cytosol] + Laminaribiose [extracellular space] => ADP [cytosol] + H+ [cytosol] + Phosphate [cytosol] + Laminaribiose [cytosol]

35. Malate HNa lactate antiporter
   L-Lactate [cytosol] + Sodium [cytosol] + 2 H+ [extracellular space] + L-Malate [extracellular space] => 2 H+ [cytosol] + L-Malate [cytosol] + L-Lactate [extracellular space] + Sodium [extracellular space]
   Genes: nhaC [WP_038561717_1]

36. MALTHPabc
   ATP [cytosol] + H2O [cytosol] + Maltoheptaose [extracellular space] => ADP [cytosol] + H+ [cytosol] + Maltoheptaose [cytosol] + Phosphate [cytosol]

37. MAN1P transport inout via proton symport
   H+ [extracellular space] + D-Mannose 1-phosphate [extracellular space] <=> H+ [cytosol] + D-Mannose 1-phosphate [cytosol]

38. Mannotetraose transport via ABC transporter
   ATP [cytosol] + H2O [cytosol] + Mannotetraose [extracellular space] => ADP [cytosol] + H+ [cytosol] + Phosphate [cytosol] + Mannotetraose [cytosol]

39. Magnesium transport via ABC system, EC 3.6.3.2
   ATP [cytosol] + H2O [cytosol] + Magnesium [extracellular space] => ADP [cytosol] + H+ [cytosol] + Magnesium [cytosol] + Phosphate [cytosol]
   Genes: BMW53_RS19605 [WP_051567904_1]

40. Magnesium transport in/out via permease (no H+)
   Magnesium [extracellular space] => Magnesium [cytosol]
   Genes: corA [WP_038556268_1] or mgtE [WP_038558420_1] or WP_051567577.1

41. Manganese transport via ABC system, EC 3.6.3.35
   ATP [cytosol] + H2O [cytosol] + Mn2+ [extracellular space] => ADP [cytosol] + H+ [cytosol] + Mn2+ [cytosol] + Phosphate [cytosol]
   Genes: BMW53_RS07155 [WP_038557067_1] and BMW53_RS07160 [WP_038557069_1] and BMW53_RS07165 [WP_051567688_1]

42. Ammonia ireversible transport (periplasm)
   H+ [periplasm] + Ammonium [periplasm] => H+ [cytosol] + Ammonium [cytosol]
   Genes: BMW53_RS06055 [WP_038557942_1]

43. Phosphate transport in/out via three Na+ symporter
   3 Sodium [extracellular space] + Phosphate [extracellular space] => 3 Sodium [cytosol] + Phosphate [cytosol]
   Genes: BMW53_RS17365 [WP_038555367_1]

44. Inorganic diphosphatase (sodium translocation)
   H2O [cytosol] + Sodium [cytosol] + Diphosphate [cytosol] => H+ [cytosol] + 2 Phosphate [cytosol] + Sodium [extracellular space]
   Genes: BMW53_RS04225 [WP_038558694_1]

45. L-proline transport via ABC system
   ATP [cytosol] + H2O [cytosol] + L-Proline [extracellular space] => ADP [cytosol] + H+ [cytosol] + Phosphate [cytosol] + L-Proline [cytosol]
   Genes: BMW53_RS10300 [WP_038561997_1] and BMW53_RS10295 [WP_038562001_1] and BMW53_RS10290 [WP_038562004_1]

46. Raffinose transport in via proton symport
   H+ [extracellular space] + Raffinose [extracellular space] => H+ [cytosol] + Raffinose [cytosol]

47. Ferredoxin:NAD oxidoreductase ( 2 protons traslocation)
   3 H+ [cytosol] + NAD+ [cytosol] + Ferredoxin (reduced form 4:2) [cytosol] => NADH [cytosol] + 2 H+ [extracellular space] + Ferredoxin (oxidized form 4:2) [cytosol]
   Genes: rsxA [WP_038560862_1] and rsxE [WP_038560863_1] and BMW53_RS16765 [WP_038560867_1] and rsxC [WP_038560870_1] and BMW53_RS16775 [WP_038560873_1] and WP_038565117.1

48. Sulfate transport in via proton symport
   H+ [extracellular space] + Sulfate [extracellular space] => H+ [cytosol] + Sulfate [cytosol]
   Genes: BMW53_RS10500 [WP_038556171_1] or BMW53_RS16625 [WP_038562982_1]

49. Sulfur diffusion
   Sulfur [extracellular space] <=> Sulfur [cytosol]
   Genes: none (spontaneous)

50. Sucrose transport via PEP:Pyr PTS
   Phosphoenolpyruvate [cytosol] + Sucrose [extracellular space] => Pyruvate [cytosol] + Sucrose 6-phosphate [cytosol]

51. Taurine transport via ABC system, EC 3.6.3.36
   ATP [cytosol] + H2O [cytosol] + Taurine [extracellular space] => ADP [cytosol] + H+ [cytosol] + Phosphate [cytosol] + Taurine [cytosol]
   Genes: BMW53_RS19915 [WP_038556761_1] and BMW53_RS19910 [WP_038556764_1] and WP_081804779.1

52. Thymidine transport in via proton symport
   H+ [extracellular space] + Thymidine [extracellular space] => H+ [cytosol] + Thymidine [cytosol]
   Genes: WP_051567815.1

53. Trehalose transport via PEP:Pyr PTS, EC 2.7.1.69
   Phosphoenolpyruvate [cytosol] + Trehalose [extracellular space] => Pyruvate [cytosol] + Alpha,alpha'-Trehalose 6-phosphate [cytosol]

54. Tetradecanoate transport via proton symport
   H+ [periplasm] + Tetradecanoate (n-C14:0) [periplasm] => H+ [cytosol] + Tetradecanoate (n-C14:0) [cytosol]

55. Urate permease
   H+ [extracellular space] + Urate [extracellular space] <=> H+ [cytosol] + Urate [cytosol]

56. Xylotriose ABC transport
   ATP [cytosol] + H2O [cytosol] + Xylotriose [extracellular space] => ADP [cytosol] + H+ [cytosol] + Phosphate [cytosol] + Xylotriose [cytosol]

57. Oligo-xylan ABC transport
   ATP [cytosol] + H2O [cytosol] + Xylan (4 backbone units, 1 glcur side chain) [extracellular space] => ADP [cytosol] + H+ [cytosol] + Phosphate [cytosol] + Xylan (4 backbone units, 1 glcur side chain) [cytosol]

58. Xylobiose ABC transport
   ATP [cytosol] + H2O [cytosol] + Xylobiose [extracellular space] => ADP [cytosol] + H+ [cytosol] + Phosphate [cytosol] + Xylobiose [cytosol]

59. D-xylose transport in via proton symport
   H+ [extracellular space] + D-Xylose [extracellular space] => H+ [cytosol] + D-Xylose [cytosol]
   Genes: WP_038557257.1 or xylE [WP_038559915_1]

60. Zinc transport out via antiport
   Zinc [cytosol] + H+ [extracellular space] + Potassium [extracellular space] => H+ [cytosol] + Potassium [cytosol] + Zinc [extracellular space]
   Genes: BMW53_RS07570 [WP_038554330_1]

61. Zinc transport via ABC system, EC 3.6.3.5
   ATP [cytosol] + H2O [cytosol] + Zinc [extracellular space] => ADP [cytosol] + H+ [cytosol] + Phosphate [cytosol] + Zinc [cytosol]
   Genes: BMW53_RS07155 [WP_038557067_1] and BMW53_RS07160 [WP_038557069_1] and BMW53_RS07165 [WP_051567688_1]

Genes: WP_051567815.1, BMW53_RS08945, BMW53_RS18880, WP_038557257.1, WP_038564940.1, BMW53_RS07570, WP_051567577.1, codB, BMW53_RS07785, BMW53_RS05800, BMW53_RS05535, BMW53_RS17270, era, feoB, BMW53_RS07555, BMW53_RS04655, BMW53_RS02320, BMW53_RS10300, BMW53_RS10295, BMW53_RS10290, BMW53_RS02660, BMW53_RS19195, WP_038555319.1, BMW53_RS12290, nhaC, BMW53_RS19605, corA, mgtE, BMW53_RS07155, BMW53_RS07160, BMW53_RS07165, BMW53_RS06055, BMW53_RS17365, BMW53_RS04225, rsxA, rsxE, BMW53_RS16765, rsxC, BMW53_RS16775, WP_038565117.1, BMW53_RS10500, BMW53_RS16625, BMW53_RS19915, BMW53_RS19910, WP_081804779.1, xylE